Organism: Parabacteroides goldsteinii dnLKV18. Proteins placed by automatic annotation (unreviewed entries).

Sub-pathway: D-glycero-alpha-D-manno-heptose 7-phosphate and D-glycero-beta-D-manno-heptose 7-phosphate from sedoheptulose 7-phosphate
Step 1 of 1: D-sedoheptulose-7-phosphate isomerase (EC 5.3.1.28). Genes: gmhA (C803_03451, S0GGT9)
  2 D-sedoheptulose 7-phosphate = D-glycero-alpha-D-manno-heptose 7-phosphate + D-glycero-beta-D-manno-heptose 7-phosphate [RHEA:27489]

Pathway: D-glycero-D-manno-heptose 7-phosphate biosynthesis (carbohydrate biosynthesis) in Parabacteroides goldsteinii dnLKV18.
